Cytoskeleton organisation > microtubular network > microtubule Tubulin heterodimer formation > gamma-Tubulin Ring Complex (gamma-TuRC) > component GCP6
Zoysia japonica ssp. nagirizaki, MapMan bin assignment (PLAZA 5.0)

Identifier: 20.1.2.1.6
Parent bin: Cytoskeleton organisation > microtubular network > microtubule Tubulin heterodimer formation > gamma-Tubulin Ring Complex (gamma-TuRC)

Genes assigned to this bin (1):
- Zjn_sc00004.1.g07480.1.sm.mkhc
